# Phosphotransferase system (PTS) - Candidatus Steffania adelgidicola
KEGG pathway sade02060
Organism: Candidatus Steffania adelgidicola (Prokaryotes > Bacteria > other Gammaproteobacteria > Steffania)
Genes are placed on KEGG's reference pathway by orthology. The organism may not use every step.
Only part of this genome's gene assignments is listed here.
Class: Environmental Information Processing > Membrane transport

The phosphoenolpyruvate (PEP)-dependent phosphotransferase system (PTS) is a major mechanism used by bacteria for uptake of carbohydrates, particularly hexoses, hexitols, and disaccharides, where the source of energy is from PEP. The PTS consists of two general components, enzyme I (EI) and histidine phosphocarrier protein (HPr), and of membrane-bound sugar specific permeases (enzymes II). Each enzyme II (EII) complex consists of one or two hydrophobic integral membrane domains (domains C and D) and two hydrophilic domains (domains A and B). EII complexes may exist as distinct proteins or as a single multidomain protein. The PTS catalyzes the uptake of carbohydrates and their conversion into their respective phosphoesters during transport. There are four successive phosphoryl transfers in the PTS. Initial autophosphorylation of EI, using PEP as a substrate, is followed by transfer of the phosphoryl group from EI to HPr. EIIA catalyzes the self-phosphoryl transfer from HPr after which the phosphoryl group is transferred to histidine or cysteine residues of EIIB. The sugar is transported through the membrane-bound EIIC and is phosphorylated by the appropriate sugar-specific EIIB.

Interactions and regulation (reference wiring, genes placed by orthology)
ptsI activates ptsH by phosphorylation.
ptsH activates the complex of manZ + manY + manX by phosphorylation.
The complex of manZ + manY + manX is linked to D-Mannose 6-phosphate (relation type not given).
D-Mannose is linked to the complex of manZ + manY + manX (relation type not given).
Nitrogen is linked to ptsN (relation type not given).

Genes
ptsH (GFK82_00409): phosphocarrier protein HPr [K02784]
manX (GFK82_00470): PTS system mannose-specific EIIAB component [K02794; EC 2.7.1.191]
manY (GFK82_00469): mannose PTS system EIIC component [K02795]
manZ (GFK82_00468): mannose PTS system EIID component [K02796]
ptsN (GFK82_00763): nitrogen PTS system EIIA component [K02806; EC 2.7.1.-]
ptsI (GFK82_00408): Phosphoenolpyruvate-protein phosphotransferase [K08483; EC 2.7.3.9]
